Organism: Mergibacter septicus. Proteins placed by automatic annotation (unreviewed entries).

Sub-pathway: D-glyceraldehyde 3-phosphate and glycerone phosphate from D-glucose
Step 2 of 4: glucose-6-phosphate isomerase (EC 5.3.1.9). Genes: pgi (CEP48_02695, A0A8D4IZS3)
  alpha-D-glucose 6-phosphate = beta-D-fructose 6-phosphate [RHEA:11816]
Step 3 of 4: 6-phosphofructokinase (EC 2.7.1.11). Genes: pfkA (CEP48_06220, A0A8D4J2R6)
  beta-D-fructose 6-phosphate + ATP = beta-D-fructose 1,6-bisphosphate + ADP + H(+) [RHEA:16109]
Step 4 of 4: fructose-bisphosphate aldolase (EC 4.1.2.13). Genes: CEP48_06515 (A0A8D4IZN4)
  beta-D-fructose 1,6-bisphosphate = D-glyceraldehyde 3-phosphate + dihydroxyacetone phosphate [RHEA:14729]

Sub-pathway: D-glyceraldehyde 3-phosphate from glycerone phosphate
Step 1 of 1: triose-phosphate isomerase (EC 5.3.1.1). Genes: tpiA (CEP48_06180, A0A8D4IXS4)
  D-glyceraldehyde 3-phosphate = dihydroxyacetone phosphate [RHEA:18585]

Sub-pathway: pyruvate from D-glyceraldehyde 3-phosphate
Step 2 of 5: phosphoglycerate kinase (EC 2.7.2.3). Genes: pgk (CEP48_06520, A0A8E3MH90)
  (2R)-3-phosphoglycerate + ATP = (2R)-3-phospho-glyceroyl phosphate + ADP [RHEA:14801]
Step 3 of 5: phosphoglycerate mutase (2,3-diphosphoglycerate-dependent) (EC 5.4.2.11); phosphoglycerate mutase (2,3-diphosphoglycerate-independent) (EC 5.4.2.12). Genes: gpmA (CEP48_01170, A0A8D4LL22)
  (2R)-2-phosphoglycerate = (2R)-3-phosphoglycerate [RHEA:15901]
Step 4 of 5: phosphopyruvate hydratase (EC 4.2.1.11). Genes: eno (CEP48_06135, A0A8E3S901)
  (2R)-2-phosphoglycerate = phosphoenolpyruvate + H2O [RHEA:10164]
Step 5 of 5: pyruvate kinase (EC 2.7.1.40). Genes: pyk (CEP48_04265, A0A8D4IZJ0)
  pyruvate + ATP = phosphoenolpyruvate + ADP + H(+) [RHEA:18157]

Pathway: glycolysis (carbohydrate degradation) in Mergibacter septicus.
